# Glycerolipid metabolism - Molothrus ater (brown-headed cowbird)
KEGG pathway mate00561
Organism: Molothrus ater (brown-headed cowbird) (Eukaryotes > Animals > Birds > Passeriformes)
Derived from the reference map by orthology, which does not show that the pathway is active here.
Only part of this genome's gene assignments is listed here.
Class: Metabolism > Lipid metabolism

Triacylglycerol biosynthesis (module M00089, complete in this genome):
(1) sn-Glycerol 3-phosphate => 1-Acyl-sn-glycerol 3-phosphate. sn-Glycerol 3-phosphate + Acyl-CoA <=> 1-Acyl-sn-glycerol 3-phosphate + CoA (R00851, EC 2.3.1.15). Catalysed by glycerol-3-phosphate O-acyltransferase 1/2: GPAM (118688180).
(2) 1-Acyl-sn-glycerol 3-phosphate => Phosphatidate. Phosphatidate + CoA <=> 1-Acyl-sn-glycerol 3-phosphate + Acyl-CoA (R02241, EC 2.3.1.51). Catalysed by lysocardiolipin and lysophospholipid acyltransferase: LCLAT1 (118684946); lysophosphatidic acid acyltransferase / lysophosphatidylinositol acyltransferase: AGPAT4 (118685318), AGPAT3 (118693635); lysophosphatidiate acyltransferase: AGPAT5 (118684871).
(3) Phosphatidate => 1,2-Diacyl-sn-glycerol. Phosphatidate + H2O <=> 1,2-Diacyl-sn-glycerol + Orthophosphate (R02239, EC 3.1.3.4). Catalysed by phospholipid phosphatase: PLPP3 (118689490), PLPP2 (118697147), PLPP1 (118699092); phosphatidate phosphatase LPIN: LPIN1 (118684901), 118694501, LPIN2 (118698401); diacylglycerol diphosphate phosphatase / phosphatidate phosphatase: PLPP4 (118688168), PLPP5 (118695302).
(4) 1,2-Diacyl-sn-glycerol => Triacylglycerol. Triacylglycerol + CoA <=> 1,2-Diacyl-sn-glycerol + Acyl-CoA (R02251, EC 2.3.1.20). Catalysed by diacylglycerol O-acyltransferase 2: DGAT2 (118688058), 118698669.

Acylglycerol degradation (module M00098, complete in this genome):
(1) Triacylglycerol => 1,2-Diacyl-sn-glycerol. Triacylglycerol + H2O <=> 1,2-Diacyl-sn-glycerol + Fatty acid (R02250, EC 3.1.1.3). Catalysed by pancreatic triacylglycerol lipase: 118688532; patatin-like phospholipase domain-containing protein 2: PNPLA2 (118687183); endothelial lipase: LIPG (118699810).
(2) 1,2-Diacyl-sn-glycerol => 1-Acylglycerol. 1,2-Diacyl-sn-glycerol + H2O <=> 1-Acylglycerol + Fatty acid (R02687, EC 3.1.1.3). Catalysed by pancreatic triacylglycerol lipase: 118688532; patatin-like phospholipase domain-containing protein 2: PNPLA2; endothelial lipase: LIPG.
(3) 1-Acylglycerol => Glycerol. 1-Acylglycerol + H2O <=> Glycerol + Fatty acid (R01351, EC 3.1.1.23). Catalysed by acylglycerol lipase: MGLL (118691728).

Further reactions:
  Glycerol => sn-Glycerol 3-phosphate. ATP + Glycerol <=> ADP + sn-Glycerol 3-phosphate (R00847, EC 2.7.1.30). Catalysed by glycerol kinase: GK (118684543).
  1-Acylglycerol => 1,2-Diacyl-sn-glycerol. Acyl-CoA + 1-Acylglycerol <=> CoA + 1,2-Diacyl-sn-glycerol (R03755, EC 2.3.1.22). Catalysed by 2-acylglycerol O-acyltransferase 2: MOGAT2 (118688751); 2-acylglycerol O-acyltransferase 1: MOGAT1 (118690052).
  1,2-Diacyl-sn-glycerol => Phosphatidate. ATP + 1,2-Diacyl-sn-glycerol <=> ADP + Phosphatidate (R02240, EC 2.7.1.107). Catalysed by diacylglycerol kinase (ATP): DGKH (118686384), DGKZ (118687055), DGKD (118689962), 118690074, DGKE (118693678), DGKI (118698216), 118698612, DGKB (118698899), DGKQ (118699674).
  Digalactosyl-diacylglycerol => 1,2-Diacyl-3-beta-D-galactosyl-sn-glycerol. Digalactosyl-diacylglycerol + H2O <=> 1,2-Diacyl-3-beta-D-galactosyl-sn-glycerol + D-Galactose (R04470, EC 3.2.1.22). Catalysed by alpha-galactosidase: GLA (118698748).
  Triacylglycerol => Fatty acid + 1,2-Diacyl-sn-glycerol. Glycerol + Fatty acid <=> Triacylglycerol (R01350, EC 3.1.1.34). Catalysed by lipoprotein lipase: LPL (118699485).
  1-Acylglycerol => 1,2-Diacyl-sn-glycerol. 2,3-Dehydroacyl-CoA + 1-Acylglycerol <=> CoA + 1,2-Diacyl-sn-glycerol (R03756, EC 2.3.1.22). Catalysed by 2-acylglycerol O-acyltransferase 2: MOGAT2; 2-acylglycerol O-acyltransferase 1: MOGAT1.
  Glycerone => Glycerone phosphate. ATP + Glycerone <=> ADP + Glycerone phosphate (R01011, EC 2.7.1.29). Catalysed by triose/dihydroxyacetone kinase / FAD-AMP lyase (cyclizing): TKFC (118687240).
  Glycerol <=> D-Glyceraldehyde. Glycerol + NAD+ <=> D-Glyceraldehyde + NADH + H+ (R01036, EC 1.1.1.21). Catalysed by aldehyde reductase: 118697543, 118697545, 118697548.
  D-Glyceraldehyde <=> D-Glycerate. D-Glyceraldehyde + NAD+ + H2O <=> D-Glycerate + NADH + H+ (R01752, EC 1.2.1.3). Catalysed by aldehyde dehydrogenase family 9 member A1: ALDH9A1 (118689377); aldehyde dehydrogenase family 7 member A1: ALDH7A1 (118699502).
  D-Glycerate => 2-Phospho-D-glycerate. D-Glycerate + ATP <=> 2-Phospho-D-glycerate + ADP (R08572, EC 2.7.1.165). Catalysed by glycerate 2-kinase: GLYCTK (118691561).
  Glycerol <=> D-Glyceraldehyde. Glycerol + NADP+ <=> D-Glyceraldehyde + NADPH + H+ (R01041, EC 1.1.1.2, 1.1.1.21). Catalysed by alcohol dehydrogenase (NADP+): AKR1A1 (118689567); aldehyde reductase: 118697543, 118697545, 118697548.

Modules complete in this genome:
  Acylglycerol degradation (M00098)
  Triacylglycerol biosynthesis (M00089)
